Organism: Marinobacter confluentis. Proteins placed by automatic annotation (unreviewed entries).

Member: D-alanine--D-alanine ligase (EC 6.3.2.4). Genes: ddl (E5Q11_16380, A0A4Z1CE96)
  2 D-alanine + ATP = D-alanyl-D-alanine + ADP + phosphate + H(+) [RHEA:11224]
Member: UDP-N-acetylmuramate dehydrogenase (EC 1.3.1.98). Genes: murB (E5Q11_02625, A0A4Z1CBU0)
  UDP-N-acetyl-alpha-D-muramate + NADP(+) = UDP-N-acetyl-3-O-(1-carboxyvinyl)-alpha-D-glucosamine + NADPH + H(+) [RHEA:12248]
Member: glutamate racemase (EC 5.1.1.3). Genes: murI (E5Q11_00495, A0A4Z1C8D8)
  L-glutamate = D-glutamate [RHEA:12813]
Member: UDP-N-acetylmuramoyl-L-alanine--D-glutamate ligase (EC 6.3.2.9). Genes: murD (E5Q11_16360, A0A4Z1BUB2)
  UDP-N-acetyl-alpha-D-muramoyl-L-alanine + D-glutamate + ATP = UDP-N-acetyl-alpha-D-muramoyl-L-alanyl-D-glutamate + ADP + phosphate + H(+) [RHEA:16429]
Member: UDP-N-acetylglucosamine 1-carboxyvinyltransferase (EC 2.5.1.7). Genes: murA (E5Q11_06800, A0A4Z1BJQ1)
  phosphoenolpyruvate + UDP-N-acetyl-alpha-D-glucosamine = UDP-N-acetyl-3-O-(1-carboxyvinyl)-alpha-D-glucosamine + phosphate [RHEA:18681]
Member: UDP-N-acetylmuramate--L-alanine ligase (EC 6.3.2.8). Genes: murC (E5Q11_16375, A0A4Z1BXW3)
  UDP-N-acetyl-alpha-D-muramate + L-alanine + ATP = UDP-N-acetyl-alpha-D-muramoyl-L-alanine + ADP + phosphate + H(+) [RHEA:23372]
Member: UDP-N-acetylmuramoyl-L-alanyl-D-glutamate--2,6-diaminopimelate ligase (EC 6.3.2.13). Genes: murE (E5Q11_16345, A0A4Z1BLW6)
  UDP-N-acetyl-alpha-D-muramoyl-L-alanyl-D-glutamate + meso-2,6-diaminopimelate + ATP = UDP-N-acetyl-alpha-D-muramoyl-L-alanyl-gamma-D-glutamyl-meso-2,6-diaminopimelate + ADP + phosphate + H(+) [RHEA:23676]
Member: peptidoglycan glycosyltransferase (EC 2.4.99.28). Genes: ftsW (E5Q11_16365, A0A4Z1BMN7), E5Q11_15060 (A0A4Z1BN95), rodA (E5Q11_16560, A0A4Z1BUF8), mrcB (E5Q11_16140, A0A4Z1C6Y9)
  [GlcNAc-(1->4)-Mur2Ac(oyl-L-Ala-gamma-D-Glu-L-Lys-D-Ala-D-Ala)](n)-di-trans,octa-cis-undecaprenyl diphosphate + beta-D-GlcNAc-(1->4)-Mur2Ac(oyl-L-Ala-gamma-D-Glu-L-Lys-D-Ala-D-Ala)-di-trans,octa-cis-undecaprenyl diphosphate = [GlcNAc-(1->4)-Mur2Ac(oyl-L-Ala-gamma-D-Glu-L-Lys-D-Ala-D-Ala)](n+1)-di-trans,octa-cis-undecaprenyl diphosphate + di-trans,octa-cis-undecaprenyl diphosphate + H(+) [RHEA:23708]
Member: UDP-N-acetylmuramoyl-tripeptide--D-alanyl-D-alanine ligase (EC 6.3.2.10). Genes: murF (E5Q11_16350, A0A4Z1C6H1)
  D-alanyl-D-alanine + UDP-N-acetyl-alpha-D-muramoyl-L-alanyl-gamma-D-glutamyl-meso-2,6-diaminopimelate + ATP = UDP-N-acetyl-alpha-D-muramoyl-L-alanyl-gamma-D-glutamyl-meso-2,6-diaminopimeloyl-D-alanyl-D-alanine + ADP + phosphate + H(+) [RHEA:28374]
Member: phospho-N-acetylmuramoyl-pentapeptide-transferase (EC 2.7.8.13). Genes: mraY (E5Q11_16355, A0A4Z1BFW9)
  UDP-N-acetyl-alpha-D-muramoyl-L-alanyl-gamma-D-glutamyl-meso-2,6-diaminopimeloyl-D-alanyl-D-alanine + di-trans,octa-cis-undecaprenyl phosphate = di-trans,octa-cis-undecaprenyl diphospho-N-acetyl-alpha-D-muramoyl-L-alanyl-D-glutamyl-meso-2,6-diaminopimeloyl-D-alanyl-D-alanine + UMP [RHEA:28386]
Member: undecaprenyldiphospho-muramoylpentapeptide beta-N-acetylglucosaminyltransferase (EC 2.4.1.227). Genes: murG (E5Q11_16370, A0A4Z1C086)
  di-trans,octa-cis-undecaprenyl diphospho-N-acetyl-alpha-D-muramoyl-L-alanyl-D-glutamyl-meso-2,6-diaminopimeloyl-D-alanyl-D-alanine + UDP-N-acetyl-alpha-D-glucosamine = di-trans,octa-cis-undecaprenyl diphospho-[N-acetyl-alpha-D-glucosaminyl-(1->4)]-N-acetyl-alpha-D-muramoyl-L-alanyl-D-glutamyl-meso-2,6-diaminopimeloyl-D-alanyl-D-alanine + UDP + H(+) [RHEA:31227]
Other members. Genes: ftsI (E5Q11_16340, A0A4Z1B9C0), mrdA (E5Q11_16555, A0A4Z1BG01), E5Q11_01620 (A0A4Z1BV14), E5Q11_12205 (A0A4Z1BXZ2), E5Q11_16575 (A0A4Z1C0C4), murJ (E5Q11_14890, A0A4Z1C730), E5Q11_12975 (A0A4Z1C806), E5Q11_12225 (A0A4Z1CGX4)

Pathway: peptidoglycan biosynthesis (cell wall biogenesis) in Marinobacter confluentis.
